FAD biosynthesis in Rhodopirellula maiorica SM1

Class: Cofactor biosynthesis. Proteins placed by automatic annotation (unreviewed entries).

Sub-pathway: FAD from FMN
Step 1 of 1: FAD synthase (EC 2.7.7.2); riboflavin kinase (EC 2.7.1.26). Genes: RMSM_02923 (M5RLE5)
  FMN + ATP + H(+) = FAD + diphosphate [RHEA:17237]
  riboflavin + ATP = FMN + ADP + H(+) [RHEA:14357]
